One subsystem of EMBL GEMs Thermotoga profunda AZM34c06, a genome-scale metabolic model of Thermotoga profunda AZM34c06: 5 reactions and 3 genes.
The model file names no subsystems; reactions are grouped by the subsystem or pathway that their identifiers have in BiGG, VMH, KEGG or MetaCyc, so a group may be only a fragment of its pathway.

- H2O + NMN -> Phosphate + N Ribosylnicotinamide C11H15N2O5 in the cytosol. Nicotinamide ribonucleotide phosphohydrolase (EC 3.1.3.5), encoded by WP_041081957.1 or WP_041084217.1.
- Phosphate + N Ribosylnicotinamide C11H15N2O5 <-> H+ + Nicotinamide + Alpha-D-Ribose 1-phosphate in the cytosol. Purine nucleoside phosphorylase (EC 2.4.2.1), encoded by WP_041082005.1.
- H+ + Nicotinate + Alpha-D-Ribose 1-phosphate -> Phosphate + Nicotinate D-ribonucleoside in the cytosol. Nucleotide phosphatase (EC 2.4.2.1), encoded by WP_041082005.1.
- ATP + Nicotinate D-ribonucleoside -> ADP + H+ + Nicotinate D-ribonucleotide in the cytosol. Nicotinate D-ribonucleotide synthase (ATP) (EC 2.7.1.173), no gene assigned.
- H2O + Nicotinate D-ribonucleotide -> Phosphate + Nicotinate D-ribonucleoside in the cytosol. 5'-nucleotidase (EC 3.1.3.5), encoded by WP_041081957.1 or WP_041084217.1.

Genes: WP_041081957.1, WP_041084217.1, WP_041082005.1

Subsystem: NAD Metabolism